# RNA biosynthesis > RNA polymerase II-dependent transcription > transcription elongation > ELONGATOR transcription elongation complex > component ELP4

Organism: Triticum turgidum
Source: MapMan bin assignment (PLAZA 5.0)

Genes assigned to this bin (2):
- TRITD7Av1G268450
- TRITD7Bv1G220690

Identifier: 15.3.5.2.4
Parent bin: RNA biosynthesis > RNA polymerase II-dependent transcription > transcription elongation > ELONGATOR transcription elongation complex
